Protein homeostasis > proteolysis > metallopeptidase activities > aminopeptidase activities > M20-class IAA-amino acid hydrolase
Acer truncatum, MapMan bin assignment (PLAZA 5.0)

Identifier: 19.4.5.6.6
Parent bin: Protein homeostasis > proteolysis > metallopeptidase activities > aminopeptidase activities

Genes assigned to this bin (8):
- Atru.chr11.1953
- Atru.chr13.1493
- Atru.chr8.1425
- Atru.chr1.3613
- Atru.chr12.2487
- Atru.chr11.1952
- Atru.chr8.1427
- Atru.chr7.1514
